Menaquinone biosynthesis in Mangrovibacterium marinum

Class: Quinol/quinone metabolism. Proteins placed by automatic annotation (unreviewed entries).

Sub-pathway: menaquinol from 1,4-dihydroxy-2-naphthoate
Step 1 of 2: 1,4-dihydroxy-2-naphthoate polyprenyltransferase (EC 2.5.1.74). Genes: menA (C8N47_10154, A0A2T5C651)
  an all-trans-polyprenyl diphosphate + 1,4-dihydroxy-2-naphthoate + H(+) = a 2-demethylmenaquinol + CO2 + diphosphate [RHEA:26478]
Step 2 of 2: demethylmenaquinone methyltransferase (EC 2.1.1.163). Genes: menG (C8N47_102145, A0A2T5C5G9)
  a 2-demethylmenaquinol + S-adenosyl-L-methionine = a menaquinol + S-adenosyl-L-homocysteine + H(+) [RHEA:42640]

Not placed at a step:
Member: 2-succinyl-5-enolpyruvyl-6-hydroxy-3-cyclohexene-1-carboxylic-acid synthase (EC 2.2.1.9). Genes: menD (C8N47_10157, A0A2T5C620)
  isochorismate + 2-oxoglutarate + H(+) = 5-enolpyruvoyl-6-hydroxy-2-succinyl-cyclohex-3-ene-1-carboxylate + CO2 [RHEA:25593]
Member: 1,4-dihydroxy-2-naphthoyl-CoA synthase (EC 4.1.3.36). Genes: menB (C8N47_10155, A0A2T5C654)
  2-succinylbenzoyl-CoA + H(+) = 1,4-dihydroxy-2-naphthoyl-CoA + H2O [RHEA:26562]
